3-oxo-5-beta-steroid 4-dehydrogenase (Dihydrodiol dehydrogenase 3, AKR1C4, UniProt Q2KIT3)

Organism: Bos taurus
EC: 1.-.-.-

Reactions catalysed
7a-Hydroxy-cholestene-3-one + NADPH <= 7a-Hydroxy-5b-cholestan-3-one + NADP
7a,12a-Dihydroxy-cholestene-3-one + NADPH => 7a,12a-Dihydroxy-5b-cholestan-3-one + NADP
11b,21-Dihydroxy-3,20-oxo-5b-pregnan-18-al + NADP => Aldosterone + NADPH
17a,21-Dihydroxy-5b-pregnane-3,11,20-trione + NADP <=> Cortisone + NADPH + Hydrogen Ion
Dihydrocortisol + NADP <=> Cortisol + NADPH + Hydrogen Ion
Progesterone + NADPH + Hydrogen Ion <=> 5a-Pregnane-3,20-dione + NADP
5b-Dihydrotestosterone + NADP <=> Testosterone + NADPH + Hydrogen Ion
Androstenedione + NADPH + Hydrogen Ion => NADP + Etiocholanedione